L-tryptophan biosynthesis in Spirosoma foliorum

Class: Amino-acid biosynthesis. Proteins placed by automatic annotation (unreviewed entries).

Sub-pathway: L-tryptophan from chorismate
Step 2 of 5: anthranilate phosphoribosyltransferase (EC 2.4.2.18). Genes: trpD (H3H32_29910, A0A7G5GTB3)
  N-(5-phospho-beta-D-ribosyl)anthranilate + diphosphate = 5-phospho-alpha-D-ribose 1-diphosphate + anthranilate [RHEA:11768]
Step 3 of 5: phosphoribosylanthranilate isomerase (EC 5.3.1.24). Genes: trpF (H3H32_24245, A0A7G5GQC3), trpF (H3H32_29920, A0A7G5GTB5), H3H32_17960 (A0A7G5H697)
  N-(5-phospho-beta-D-ribosyl)anthranilate = 1-(2-carboxyphenylamino)-1-deoxy-D-ribulose 5-phosphate [RHEA:21540]
Step 4 of 5: indole-3-glycerol-phosphate synthase (EC 4.1.1.48). Genes: trpC (H3H32_29915, A0A7G5GTB4)
  1-(2-carboxyphenylamino)-1-deoxy-D-ribulose 5-phosphate + H(+) = (1S,2R)-1-C-(indol-3-yl)glycerol 3-phosphate + CO2 + H2O [RHEA:23476]
Step 5 of 5: tryptophan synthase (EC 4.2.1.20). Genes: trpB (H3H32_29935, A0A7G5GTB8), trpA (H3H32_29940, A0A7G5GTB9)
  (1S,2R)-1-C-(indol-3-yl)glycerol 3-phosphate + L-serine = D-glyceraldehyde 3-phosphate + L-tryptophan + H2O [RHEA:10532]
